One carbon pool by folate - Tenacibaculum pacificus
KEGG pathway tpac00670
Organism: Tenacibaculum pacificus (Prokaryotes > Bacteria > Bacteroidota > Tenacibaculum)
The steps and any description are KEGG's general ones. This genome's genes are matched to them by orthology.
Class: Metabolism > Metabolism of cofactors and vitamins

C1-unit interconversion, prokaryotes (module M00140, complete in this genome)
1) Tetrahydrofolate <=> 5,10-Methylenetetrahydrofolate. 5,10-Methylenetetrahydrofolate + Glycine + H2O <=> Tetrahydrofolate + L-Serine (R00945, EC 2.1.2.1). Catalysed by glycine hydroxymethyltransferase: PG913_05580.
2) 5,10-Methylenetetrahydrofolate <=> 5,10-Methenyltetrahydrofolate. 5,10-Methylenetetrahydrofolate + NADP+ <=> 5,10-Methenyltetrahydrofolate + NADPH (R01220, EC 1.5.1.5). Catalysed by methylenetetrahydrofolate dehydrogenase (NADP+) / methenyltetrahydrofolate cyclohydrolase: folD (PG913_05295).
3) 5,10-Methenyltetrahydrofolate <=> 10-Formyltetrahydrofolate. 5,10-Methenyltetrahydrofolate + H2O <=> 10-Formyltetrahydrofolate + H+ (R01655, EC 3.5.4.9). Catalysed by methylenetetrahydrofolate dehydrogenase (NADP+) / methenyltetrahydrofolate cyclohydrolase: folD.
4) 10-Formyltetrahydrofolate <=> Tetrahydrofolate. Tetrahydrofolate + Formate + ATP <=> ADP + Orthophosphate + 10-Formyltetrahydrofolate (R00943, EC 6.3.4.3). Catalysed by formate--tetrahydrofolate ligase: PG913_10775.

Further reactions
* 5-Methyltetrahydrofolate <=> Tetrahydrofolate. 5-Methyltetrahydrofolate + L-Homocysteine <=> Tetrahydrofolate + L-Methionine (R00946, EC 2.1.1.13). Catalysed by 5-methyltetrahydrofolate--homocysteine methyltransferase: metH (PG913_07190), PG913_07195.
* Tetrahydrofolate <=> 5,10-Methylenetetrahydrofolate. [Protein]-S8-aminomethyldihydrolipoyllysine + Tetrahydrofolate <=> Dihydrolipoylprotein + 5,10-Methylenetetrahydrofolate + Ammonia (R04125, EC 2.1.2.10). Catalysed by glycine cleavage system T protein (aminomethyltransferase): gcvT (PG913_07435).
* 5,10-Methylenetetrahydrofolate <=> Dihydrofolate. dUMP + 5,10-Methylenetetrahydrofolate <=> Dihydrofolate + dTMP (R02101, EC 2.1.1.45). Catalysed by thymidylate synthase: PG913_08180, PG913_11370.
* Dihydrofolate <=> Tetrahydrofolate. Tetrahydrofolate + NAD+ <=> Dihydrofolate + NADH + H+ (R00936, EC 1.5.1.3). Catalysed by dihydrofolate reductase: PG913_11360.
* Dihydrofolate <=> Tetrahydrofolate. Tetrahydrofolate + NADP+ <=> Dihydrofolate + NADPH + H+ (R00939, EC 1.5.1.3). Catalysed by dihydrofolate reductase: PG913_11360.
* 5,10-Methylenetetrahydrofolate => 5-Methyltetrahydrofolate. 5-Methyltetrahydrofolate + NAD+ <=> 5,10-Methylenetetrahydrofolate + NADH + H+ (R07168, EC 1.5.1.54). Catalysed by methylenetetrahydrofolate reductase (NADH): metF (PG913_07185).
* 5,10-Methenyltetrahydrofolate => Folinic acid. Folinic acid <=> 5,10-Methenyltetrahydrofolate + H2O (R02300, EC 2.1.2.10). Catalysed by glycine cleavage system T protein (aminomethyltransferase): gcvT.
* Folinic acid => 5,10-Methenyltetrahydrofolate. ATP + Folinic acid + H+ <=> ADP + Orthophosphate + 5,10-Methenyltetrahydrofolate (R02301, EC 6.3.3.2). Catalysed by 5-formyltetrahydrofolate cyclo-ligase: PG913_02825.
* 5,10-Methenyltetrahydrofolate => Tetrahydrofolate. 5'-Phosphoribosylglycinamide + 5,10-Methenyltetrahydrofolate + H2O <=> 5'-Phosphoribosyl-N-formylglycinamide + Tetrahydrofolate (R04326, EC 2.1.2.2). Catalysed by phosphoribosylglycinamide formyltransferase 1: PG913_11910.
* 10-Formyltetrahydrofolate => Tetrahydrofolate. L-Methionyl-tRNA + 10-Formyltetrahydrofolate <=> Tetrahydrofolate + N-Formylmethionyl-tRNA (R03940, EC 2.1.2.9). Catalysed by methionyl-tRNA formyltransferase: fmt (PG913_06620).
* 10-Formyltetrahydrofolate <=> Tetrahydrofolate. 10-Formyltetrahydrofolate + 5'-Phosphoribosylglycinamide <=> Tetrahydrofolate + 5'-Phosphoribosyl-N-formylglycinamide (R04325, EC 2.1.2.2). Catalysed by phosphoribosylglycinamide formyltransferase 1: PG913_11910.
* 10-Formyltetrahydrofolate <=> Tetrahydrofolate. 10-Formyltetrahydrofolate + 1-(5'-Phosphoribosyl)-5-amino-4-imidazolecarboxamide <=> Tetrahydrofolate + 1-(5'-Phosphoribosyl)-5-formamido-4-imidazolecarboxamide (R04560, EC 2.1.2.3). Catalysed by phosphoribosylaminoimidazolecarboxamide formyltransferase / IMP cyclohydrolase: purH (PG913_11005).
* Folate => Tetrahydrofolate. Tetrahydrofolate + 2 NAD+ <=> Folate + 2 NADH + 2 H+ (R00937, EC 1.5.1.3). Catalysed by dihydrofolate reductase: PG913_11360.
* Folate => Tetrahydrofolate. Tetrahydrofolate + 2 NADP+ <=> Folate + 2 NADPH + 2 H+ (R00940, EC 1.5.1.3). Catalysed by dihydrofolate reductase: PG913_11360.
* Folate <=> Dihydrofolate. Dihydrofolate + NAD+ <=> Folate + NADH + H+ (R02235, EC 1.5.1.3). Catalysed by dihydrofolate reductase: PG913_11360.
* Folate <=> Dihydrofolate. Dihydrofolate + NADP+ <=> Folate + NADPH + H+ (R02236, EC 1.5.1.3). Catalysed by dihydrofolate reductase: PG913_11360.

Modules complete in this genome
* C1-unit interconversion, prokaryotes (M00140)
* Glycine cleavage system (M00621)
